One subsystem of EMBL GEMs Curvibacter delicatus NBRC 14919, a genome-scale metabolic model of Curvibacter delicatus NBRC 14919: 14 reactions and 16 genes.
The model file names no subsystems; reactions are grouped by the subsystem or pathway that their identifiers have in BiGG, VMH, KEGG or MetaCyc, so a group may be only a fragment of its pathway.

1. Aspartate kinase, EC 2.7.2.4
   L-Aspartate + ATP <=> 4-Phospho-L-aspartate + ADP  (cytosol)
   Genes: WP_066707372.1

2. Aspartate-semialdehyde dehydrogenase, EC 1.2.1.11
   L-Aspartate 4-semialdehyde + NADP+ + Phosphate <=> 4-Phospho-L-aspartate + H+ + NADPH  (cytosol)
   Genes: WP_066705557.1

3. L-allo-threonine dehydrogenase, EC 1.1.1.381
   L-Allo-threonine + NADP+ <=> L-2-Amino-3-oxobutanoate + H+ + NADPH  (cytosol)
   Genes: WP_066705434.1

4. Homoserine dehydrogenase (NADPH), EC 1.1.1.3
   L-Homoserine + NADP+ <=> L-Aspartate 4-semialdehyde + H+ + NADPH  (cytosol)
   Genes: WP_066705643.1

5. Dihydrodipicolinate synthase
   L-Aspartate 4-semialdehyde + Pyruvate => 2,3-Dihydrodipicolinate + H+ + 2 H2O  (cytosol)
   Genes: WP_066710378.1 or WP_066710849.1

6. Dihydrodipicolinate reductase (NADPH), EC 1.3.1.26
   2,3-Dihydrodipicolinate + H+ + NADPH => NADP+ + 2,3,4,5-Tetrahydrodipicolinate  (cytosol)
   Genes: WP_066705098.1

7. Tetrahydrodipicolinate succinylase, EC 2.3.1.117
   H2O + Succinyl-CoA + 2,3,4,5-Tetrahydrodipicolinate => CoA + N-Succinyl-2-L-amino-6-oxoheptanedioate  (cytosol)
   Genes: WP_066707056.1

8. Succinyldiaminopimelate transaminase, EC 2.6.1.17
   2-Oxoglutarate + N-Succinyl-LL-2,6-diaminoheptanedioate <=> L-Glutamate + N-Succinyl-2-L-amino-6-oxoheptanedioate  (cytosol)
   Genes: WP_066704236.1 or WP_066707053.1

9. Homoserine kinase, EC 2.7.1.39
   ATP + L-Homoserine => ADP + H+ + O-Phospho-L-homoserine  (cytosol)
   Genes: WP_066703451.1

10. Threonine synthase, EC 4.2.3.1
   H2O + O-Phospho-L-homoserine => Phosphate + L-Threonine  (cytosol)
   Genes: WP_066706591.1

11. Succinyl-diaminopimelate desuccinylase, EC 3.5.1.18
   H2O + N-Succinyl-LL-2,6-diaminoheptanedioate => LL-2,6-Diaminoheptanedioate + Succinate  (cytosol)
   Genes: WP_066707062.1

12. Diaminopimelate epimerase, EC 5.1.1.7
   LL-2,6-Diaminoheptanedioate <=> Meso-2,6-Diaminoheptanedioate  (cytosol)
   Genes: WP_066708709.1

13. Diaminopimelate decarboxylase, EC 4.1.1.20
   Meso-2,6-Diaminoheptanedioate + H+ => CO2 + L-Lysine  (cytosol)
   Genes: WP_066702062.1

14. Lysine decarboxylase, EC 4.1.1.18
   H+ + L-Lysine => 1,5-Diaminopentane + CO2  (cytosol)
   Genes: WP_066709385.1

Subsystem: Threonine and Lysine Metabolism